Organism: Shewanella denitrificans OS217. Proteins placed by automatic annotation (unreviewed entries).

Sub-pathway: IMP from hypoxanthine
Step 1 of 1: hypoxanthine phosphoribosyltransferase (EC 2.4.2.8). Genes: Sden_0654 (Q12RI2)
  IMP + diphosphate = hypoxanthine + 5-phospho-alpha-D-ribose 1-diphosphate [RHEA:17973]
  GMP + diphosphate = guanine + 5-phospho-alpha-D-ribose 1-diphosphate [RHEA:25424]

Sub-pathway: IMP from inosine
Step 1 of 1: inosine kinase (EC 2.7.1.73). Genes: gsk (Sden_1431, Q12PA9)
  inosine + ATP = IMP + ADP + H(+) [RHEA:21140]
  guanosine + ATP = GMP + ADP + H(+) [RHEA:27710]

Pathway: IMP biosynthesis via salvage pathway (purine metabolism) in Shewanella denitrificans OS217.
